One subsystem of EMBL GEMs Microbulbifer variabilis ATCC 700307, a genome-scale metabolic model of Microbulbifer variabilis ATCC 700307: 7 reactions and 4 genes.
The model file names no subsystems; reactions are grouped by the subsystem or pathway that their identifiers have in BiGG, VMH, KEGG or MetaCyc, so a group may be only a fragment of its pathway.

1. Allantoinase, EC 3.5.2.5
   Allantoin + H2O => Allantoate + H+  (cytosol)
   Genes: G367_RS0112150 [WP_020413403_1]

2. GLYCL 2, EC 2.1.2.10
   CO2 + 5,10-Methylenetetrahydrofolate + NADH + Ammonium => Glycine + NAD+ + 5,6,7,8-Tetrahydrofolate  (cytosol)
   Genes: gcvT [WP_026305189_1]

3. Nitric oxide dioxygenase, EC 1.14.12.17
   NADH + 2 Nitric oxide + 2 O2 => H+ + NAD+ + 2 Nitrate  (cytosol)
   Genes: hmpA [WP_020415378_1]

4. Ferredoxin-nitrate reductase, EC 1.7.7.2
   2 H+ + Nitrate + 2 Reduced ferredoxin => H2O + Nitrite + 2 Oxidized ferredoxin  (cytosol)
   Genes: G367_RS0118550 [WP_020414665_1]

5. Nitric oxide dioxygenase, EC 1.14.12.17
   NADPH + 2 Nitric oxide + 2 O2 => H+ + NADP+ + 2 Nitrate  (cytosol)
   Genes: hmpA [WP_020415378_1]

6. Tyramine:oxygen oxidoreductase(deaminating)(flavin-containing) (periplasm), EC 1.4.99.4
   H2O + O2 + Tyramine => 4-Hydroxyphenylacetaldehyde + Hydrogen peroxide + Ammonium  (periplasm)

7. Ureidoglycolate hydrolase, EC 3.5.3.19
   2 H+ + H2O + (-)-Ureidoglycolate => CO2 + Glyoxylate + 2 Ammonium  (cytosol)

Subsystem: Nitrogen metabolism